Organism: Photobacterium indicum. Proteins placed by automatic annotation (unreviewed entries).

Member: thymidylate synthase (EC 2.1.1.45). Genes: thyA (C9J47_19045, A0A2T3L515)
  dUMP + (6R)-5,10-methylene-5,6,7,8-tetrahydrofolate = 7,8-dihydrofolate + dTMP [RHEA:12104]

Pathway: dTTP biosynthesis (pyrimidine metabolism) in Photobacterium indicum.
